Organism: Paenibacillus cellulosilyticus. Proteins placed by automatic annotation (unreviewed entries).

Other members. Genes: DFQ01_1156 (A0A2V2YQX2)

Pathway: UDP-alpha-D-xylose biosynthesis (nucleotide-sugar biosynthesis) in Paenibacillus cellulosilyticus.
